Pentose phosphate pathway - Pseudomonas beijingensis
KEGG pathway pbej00030
Organism: Pseudomonas beijingensis (Prokaryotes > Bacteria > other Gammaproteobacteria > Pseudomonas)
Projected from a reference pathway through KEGG orthologs, so not all of it need apply to this organism.
Only part of this genome's gene assignments is listed here.
Class: Metabolism > Carbohydrate metabolism

[Pentose phosphate pathway (Pentose phosphate cycle) (module M00004, complete in this genome)]
1. beta-D-Glucose 6-phosphate => D-Glucono-1,5-lactone 6-phosphate. beta-D-Glucose 6-phosphate + NADP+ <=> D-Glucono-1,5-lactone 6-phosphate + NADPH + H+ (R02736, EC 1.1.1.363, 1.1.1.49). Catalysed by glucose-6-phosphate 1-dehydrogenase: zwf (PSH84_11070), zwf (PSH84_19990). Alternatively: beta-D-Glucose 6-phosphate + NAD+ <=> D-Glucono-1,5-lactone 6-phosphate + NADH + H+ (R10907, EC 1.1.1.363). Catalysed by glucose-6-phosphate 1-dehydrogenase: zwf.
2. D-Glucono-1,5-lactone 6-phosphate => 6-Phospho-D-gluconate. D-Glucono-1,5-lactone 6-phosphate + H2O <=> 6-Phospho-D-gluconate (R02035, EC 3.1.1.31). Catalysed by 6-phosphogluconolactonase: pgl (PSH84_11075).
3. 6-Phospho-D-gluconate => D-Ribulose 5-phosphate. 6-Phospho-D-gluconate + NADP+ <=> D-Ribulose 5-phosphate + CO2 + NADPH + H+ (R01528, EC 1.1.1.44). Catalysed by 6-phosphogluconate dehydrogenase: gnd (PSH84_19995). Alternatively: 6-Phospho-D-gluconate + NAD+ <=> D-Ribulose 5-phosphate + CO2 + NADH + H+ (R10221, EC 1.1.1.343). Catalysed by 6-phosphogluconate dehydrogenase: gnd.
4. D-Ribulose 5-phosphate <=> D-Xylulose 5-phosphate (R01529, EC 5.1.3.1). Catalysed by ribulose-phosphate 3-epimerase: rpe (PSH84_25785).
5. From the product of step 3: D-Ribulose 5-phosphate <=> D-Ribose 5-phosphate. D-Ribose 5-phosphate <=> D-Ribulose 5-phosphate (R01056, EC 5.3.1.6). Catalysed by ribose 5-phosphate isomerase A: rpiA (PSH84_05850).
6. D-Ribose 5-phosphate + D-Xylulose 5-phosphate <=> Sedoheptulose 7-phosphate + D-Glyceraldehyde 3-phosphate. Sedoheptulose 7-phosphate + D-Glyceraldehyde 3-phosphate <=> D-Ribose 5-phosphate + D-Xylulose 5-phosphate (R01641, EC 2.2.1.1). Catalysed by transketolase: tkt (PSH84_26540).
7. Sedoheptulose 7-phosphate + D-Glyceraldehyde 3-phosphate <=> D-Erythrose 4-phosphate + D-Fructose 6-phosphate (R08575, EC 2.2.1.2). Catalysed by transaldolase: tal (PSH84_14115).
8. D-Erythrose 4-phosphate + D-Xylulose 5-phosphate <=> D-Fructose 6-phosphate + D-Glyceraldehyde 3-phosphate. D-Fructose 6-phosphate + D-Glyceraldehyde 3-phosphate <=> D-Erythrose 4-phosphate + D-Xylulose 5-phosphate (R01067, EC 2.2.1.1). Catalysed by transketolase: tkt.
9. D-Fructose 6-phosphate <=> alpha-D-Glucose 6-phosphate. alpha-D-Glucose 6-phosphate <=> D-Fructose 6-phosphate (R13199, EC 5.3.1.9). Catalysed by glucose-6-phosphate isomerase: pgi (PSH84_24080).
10. alpha-D-Glucose 6-phosphate <=> beta-D-Glucose 6-phosphate (R02739, EC 5.3.1.9). Catalysed by glucose-6-phosphate isomerase: pgi.

[Further reactions]
* D-Fructose 1,6-bisphosphate <=> D-Glyceraldehyde 3-phosphate. D-Fructose 1,6-bisphosphate <=> Glycerone phosphate + D-Glyceraldehyde 3-phosphate (R01068, EC 4.1.2.13). Catalysed by fructose-bisphosphate aldolase, class II: fba (PSH84_26515).
* 6-Phospho-D-gluconate => 2-Dehydro-3-deoxy-6-phospho-D-gluconate. 6-Phospho-D-gluconate <=> 2-Dehydro-3-deoxy-6-phospho-D-gluconate + H2O (R02036, EC 4.2.1.12). Catalysed by phosphogluconate dehydratase: edd (PSH84_11010).
* D-Fructose 1,6-bisphosphate => D-Fructose 6-phosphate. D-Fructose 1,6-bisphosphate + H2O <=> D-Fructose 6-phosphate + Orthophosphate (R00762, EC 3.1.3.11). Catalysed by fructose-1,6-bisphosphatase I: PSH84_06505.
* alpha-D-Glucose 6-phosphate <=> beta-D-Fructose 6-phosphate (R02740, EC 5.3.1.9). Catalysed by glucose-6-phosphate isomerase: pgi.
* D-Ribose <=> D-Ribose 5-phosphate. ATP + D-Ribose <=> ADP + D-Ribose 5-phosphate (R01051, EC 2.7.1.15). Catalysed by ribokinase: rbsK (PSH84_15355).
* Deoxyribose <=> 2-Deoxy-D-ribose 5-phosphate. 2-Deoxy-D-ribose 5-phosphate + ADP <=> Deoxyribose + ATP (R02750, EC 2.7.1.15). Catalysed by ribokinase: rbsK.

[Modules complete in this genome]
* Pentose phosphate pathway (Pentose phosphate cycle) (M00004)
* Pentose phosphate pathway, oxidative phase, glucose-6P => ribulose-5P (M00006)
* Pentose phosphate pathway, non-oxidative phase, fructose-6P => ribose-5P (M00007)
* Entner-Doudoroff pathway, glucose-6P => glyceraldehyde-3P + pyruvate (M00008)
